L-methionine biosynthesis via de novo pathway in Bacterioplanes sanyensis

Class: Amino-acid biosynthesis. Proteins placed by automatic annotation (unreviewed entries).

Sub-pathway: L-homocysteine from O-succinyl-L-homoserine
Step 1 of 1. Genes: metZ (CHH28_15050, A0A222FLL1)
  O-succinyl-L-homoserine + hydrogen sulfide = L-homocysteine + succinate [RHEA:27826]

Sub-pathway: L-homoserine from L-aspartate
Step 1 of 3: aspartate kinase (EC 2.7.2.4). Genes: CHH28_08845 (A0A222FKN3)
  L-aspartate + ATP = 4-phospho-L-aspartate + ADP [RHEA:23776]
Step 2 of 3: aspartate-semialdehyde dehydrogenase (EC 1.2.1.11). Genes: asd (CHH28_15100, A0A222FMW8)
  L-aspartate 4-semialdehyde + phosphate + NADP(+) = 4-phospho-L-aspartate + NADPH + H(+) [RHEA:24284]
Step 3 of 3: homoserine dehydrogenase (EC 1.1.1.3). Genes: CHH28_18110 (A0A222FP30)
  L-homoserine + NAD(+) = L-aspartate 4-semialdehyde + NADH + H(+) [RHEA:15757]

Sub-pathway: L-methionine from L-homocysteine (MetH route)
Step 1 of 1: methionine synthase (EC 2.1.1.13). Genes: CHH28_14105 (A0A222FL31)
  (6S)-5-methyl-5,6,7,8-tetrahydrofolate + L-homocysteine = (6S)-5,6,7,8-tetrahydrofolate + L-methionine [RHEA:11172]
